Organism: Gossypium raimondii

Inferred computationally, by protein orthology, from the curated rice pathway; names of forms and residue numbers follow that pathway's proteins.

Steps (the source gives no order; links and order are inferred where one step's product is used by another):

Reaction 1: Expression of OSTCP18
Outputs: Homologues of OSTCP18
Takes place in: nucleoplasm
Where:
  Homologues of OSTCP18 = any of LOC105764722, LOC105788111
Followed by: step 2

Reaction 2: Expression of OSERF32
Outputs: Homologues of OSERF32
Takes place in: nucleoplasm
Activators (+): Homologues of OSTCP18
Where:
  Homologues of OSERF32 = any of LOC105763737, LOC105791690, B456_001G176500, LOC105802555, LOC105785260
Followed by: step 14

Reaction 3: Expression of EREBP129
Outputs: Homologues of EREBP129
Takes place in: nucleoplasm
Where:
  Homologues of EREBP129 = any of EREBP129 (LOC105794154), EREBP129 (LOC105783878), EREBP129 (LOC105764562)
Followed by: step 7

Reaction 4: Expression of OSH1
Outputs: Homologues of OSH1
Takes place in: nucleoplasm
Where:
  Homologues of OSH1 = any of LOC105797275, LOC105774538, LOC105770834
Followed by: step 14

Reaction 5: Expression of OSH15
Outputs: Homologues of OSH15
Takes place in: nucleoplasm
Where:
  Homologues of OSH15 = any of OSH15 (LOC105797275), OSH15 (LOC105774538), OSH15 (LOC105770834)
Followed by: step 7

Reaction 6: Expression of PCF8
Outputs: Homologues of PCF8
Takes place in: nucleoplasm
Where:
  Homologues of PCF8 = any of PCF8 (LOC105767961), PCF8 (LOC105776693)
Followed by: step 7

Reaction 7: Expression of OSH71
Outputs: Homologues of OSH71
Takes place in: nucleoplasm
Activators (+): Homologues of EREBP129 | Homologues of PCF8 | Homologues of OSH15 | Homologues of OSH71
Where:
  Homologues of OSH71 = any of OSH71 (LOC105761120), OSH71 (LOC105784512), OSH71 (LOC105792467)

Reaction 8: Expression of OSNAC1
Outputs: LOC105802477
Takes place in: nucleoplasm
Followed by: step 14

Reaction 9: Expression of OSWRKY1
Outputs: LOC105802310
Takes place in: nucleoplasm
Followed by: step 14

Reaction 10: Expression of OSWRKY24
Outputs: LOC105789043
Takes place in: nucleoplasm
Followed by: step 14

Reaction 11: Expression of OSWRKY71
Outputs: Homologues of Os06g0649000
Takes place in: nucleoplasm
Where:
  Homologues of Os06g0649000 = any of LOC105773839, LOC105774121, LOC105769109, LOC105774470, LOC105768978
Followed by: step 14

Reaction 12: Expression of OSWRKY70
Outputs: LOC105789043
Takes place in: nucleoplasm
Followed by: step 14

Reaction 13: Expression of OSWRKY74
Outputs: Homologues of OSWRKY74
Takes place in: nucleoplasm
Where:
  Homologues of OSWRKY74 = any of LOC105762549, LOC105765294, LOC105796094, LOC105801821, LOC105791359
Followed by: step 14

Reaction 14: Expression of OSBBX6
Outputs: Homologues of OsBBX6
Takes place in: nucleoplasm
Activators (+): Homologues of DREB1G | Homologues of OSERF32 | Homologues of OSH1 | LOC105802477 | LOC105802310 | LOC105789043 | Homologues of Os06g0649000 | Homologues of OSWRKY74
Where:
  Homologues of OsBBX6 = any of LOC105782683, LOC105770994, LOC105793816, LOC105772933, LOC105778780, LOC105771644
  Homologues of DREB1G = any of DREB1G (LOC105801771), DREB1G (LOC105765188), DREB1G (LOC105789156), DREB1G (B456_011G151600), DREB1G (LOC105765573), DREB1G (LOC105798497)

Reaction 15: Expression of OsJMJ-C4
Outputs: Homologues of OsJMJ-C4
Takes place in: nucleoplasm
Where:
  Homologues of OsJMJ-C4 = any of LOC105796000, B456_013G146800, LOC105764144

Reaction 16: Expression of DCA1
Outputs: Homologues of DCA1
Takes place in: nucleoplasm
Where:
  Homologues of DCA1 = any of LOC105788997, LOC105767950

Reaction 17: Expression of Os02g0646200
Outputs: Homologues of OsBBX6
Takes place in: nucleoplasm

Reaction 18: Expression of Os02g0713700
Outputs: Homologues of Os02g0713700
Takes place in: nucleoplasm
Where:
  Homologues of Os02g0713700 = any of LOC105795017, LOC105781024

Reaction 19: Expression of Os05g0589400
Outputs: Homologues of Os05g0589400
Takes place in: nucleoplasm
Where:
  Homologues of Os05g0589400 = any of LOC105774410, LOC105770100, LOC105800854

Reaction 20: Expression of OSERF20
Outputs: Homologues of OSERF20
Takes place in: nucleoplasm
Where:
  Homologues of OSERF20 = any of LOC105800111, LOC105789909, LOC105793685, LOC105801772, LOC105765189

Reaction 21: Expression of OSCOL16
Outputs: Homologues of OSCOL16
Takes place in: nucleoplasm
Where:
  Homologues of OSCOL16 = any of LOC105791098, LOC105798681, LOC105786119

Reaction 22: Expression of OSMYB48
Outputs: Homologues of OSMYB48
Takes place in: nucleoplasm
Where:
  Homologues of OSMYB48 = any of LOC105791081, LOC105783293, LOC105788885

Reaction 23: Expression of OSMYB61
Outputs: Homologues of OsMYB61
Takes place in: nucleoplasm
Where:
  Homologues of OsMYB61 = any of LOC105795235, LOC105791496, LOC105763997, LOC105802907

Reaction 24: Expression of HSFB4A
Outputs: Homologues of HSFB4A
Takes place in: nucleoplasm
Where:
  Homologues of HSFB4A = any of HSFB4A (LOC105774501), HSFB4A (B456_009G213100), HSFB4A (LOC105785209), HSFB4A (LOC105797321)

Reaction 25: Expression of HOX12
Outputs: Homologues of HOX12/ OsGT1
Takes place in: nucleoplasm
Where:
  Homologues of HOX12/ OsGT1 = any of HOX12/ OsGT1 (LOC105787556), HOX12/ OsGT1 (LOC105801430), HOX12/ OsGT1 (LOC105803831)

Reaction 26: Expression of OSMYB55
Outputs: LOC105804536
Takes place in: nucleoplasm

Reaction 27: Expression of OsbHLH96
Outputs: Homologues of OsbHLH96
Takes place in: nucleoplasm
Where:
  Homologues of OsbHLH96 = any of LOC105770908, LOC105787816, LOC105804829, LOC105792544, LOC105797228, LOC105775829, LOC105781139

Reaction 28: Expression of OsYABBY6
Outputs: Homologues of OsYABBY6
Takes place in: nucleoplasm
Where:
  Homologues of OsYABBY6 = any of OsYABBY6 (LOC105799282), OsYABBY6 (LOC105793166)

Genes (85): B456_001G176500, B456_009G213100, B456_011G151600, B456_013G146800, LOC105761120, LOC105762549, LOC105763737, LOC105763997, LOC105764144, LOC105764562, LOC105764722, LOC105765188, LOC105765189, LOC105765294, LOC105765573, LOC105767950, LOC105767961, LOC105768978, LOC105769109, LOC105770100, LOC105770834, LOC105770908, LOC105770994, LOC105771644, LOC105772933, LOC105773839, LOC105774121, LOC105774410, LOC105774470, LOC105774501, LOC105774538, LOC105775829, LOC105776693, LOC105778780, LOC105781024, LOC105781139, LOC105782683, LOC105783293, LOC105783878, LOC105784512, LOC105785209, LOC105785260, LOC105786119, LOC105787556, LOC105787816, LOC105788111, LOC105788885, LOC105788997, LOC105789043, LOC105789156, LOC105789909, LOC105791081, LOC105791098, LOC105791359, LOC105791496, LOC105791690, LOC105792467, LOC105792544, LOC105793166, LOC105793685, LOC105793816, LOC105794154, LOC105795017, LOC105795235, LOC105796000, LOC105796094, LOC105797228, LOC105797275, LOC105797321, LOC105798497, LOC105798681, LOC105799282, LOC105800111, LOC105800854, LOC105801430, LOC105801771, LOC105801772, LOC105801821, LOC105802310, LOC105802477, LOC105802555, LOC105802907, LOC105803831, LOC105804536, LOC105804829

These steps make up the pathway: Regulation of seed germination and coleoptile growth under submergence and normal gravity environment
Plant Reactome R-GRA-9826782; GO: gravitropism (GO:0009630)

Parent pathway: Gravitropism under normal or artificial gravity environments